Pathway: Methane metabolism - Micromonospora sp. HM134
KEGG pathway mich00680
Organism: Micromonospora sp. HM134 (Prokaryotes > Bacteria > Actinomycetota > Micromonospora)
Projected from a reference pathway through KEGG orthologs, so not all of it need apply to this organism.
Class: Metabolism > Energy metabolism

Methane is metabolized principally by methanotrophs and methanogens in the global carbon cycle. Methanotrophs consume methane as the only source of carbon, while methanogens produce methane as a metabolic byproduct. Methylotrophs, which are microorganisms that can obtain energy for growth by oxidizing one-carbon compounds, such as methanol and methane, are situated between methanotrophs and methanogens. Methanogens can obtain energy for growth by converting a limited number of substrates to methane under anaerobic conditions. Three types of methanogenic pathways are known: CO2 to methane, methanol to methane, and acetate to methane. Methanogens use 2-mercaptoethanesulfonate (CoM; coenzyme M) as the terminal methyl carrier in methanogenesis and have four enzymes for CoM biosynthesis. Coenzyme B-Coenzyme M heterodisulfide reductase (Hdr), requiring for the final reaction steps of methanogenic pathway, is divided into two types: cytoplasmic HdrABC in most methanogens and membrane-bound HdrED in Methanosarcina species. In methanotrophs and methyltrophs methane is oxidized to form formaldehyde, which is at the diverging point for further oxidation to CO2 for energy source and assimilation for biosynthesis. There are three pathways that convert formaldehyde to C2 or C3 compounds: serine pathway, ribulose monophosphate pathway, and xylulose monophosphate pathway. The first two pathways are found in prokaryotes and the third is found in yeast. As a special case of methylotrophs, various amines can be used as carbon sources in trimethylamine metabolism.

F420 biosynthesis, archaea (module M00378, partly present)
Step 1: 5-Amino-6-(1-D-ribitylamino)uracil => 5-Amino-5-(4-hydroxybenzyl)-6-(D-ribitylimino)-5,6-dihydrouracil. 5-Amino-6-(1-D-ribitylamino)uracil + L-Tyrosine + S-Adenosyl-L-methionine <=> 5-Amino-5-(4-hydroxybenzyl)-6-(D-ribitylimino)-5,6-dihydrouracil + Iminoglycine + L-Methionine + 5'-Deoxyadenosine (R12161, EC 2.5.1.147). Catalysed by FO synthase: FJK98_05060.
Step 2: 5-Amino-5-(4-hydroxybenzyl)-6-(D-ribitylimino)-5,6-dihydrouracil => 7,8-Didemethyl-8-hydroxy-5-deazariboflavin. 5-Amino-5-(4-hydroxybenzyl)-6-(D-ribitylimino)-5,6-dihydrouracil + S-Adenosyl-L-methionine <=> 7,8-Didemethyl-8-hydroxy-5-deazariboflavin + Ammonia + L-Methionine + 5'-Deoxyadenosine (R12162, EC 4.3.1.32). Catalysed by FO synthase: FJK98_05060.
Step 3: New starting compound: (2S)-2-Phospholactate => (2S)-Lactyl-2-diphospho-5'-guanosine. (2S)-2-Phospholactate + GTP <=> (2S)-Lactyl-2-diphospho-5'-guanosine + Diphosphate (R09397, EC 2.7.7.68). Catalysed by 2-phospho-L-lactate/phosphoenolpyruvate guanylyltransferase: cofC (FJK98_07045).
Step 4: (2S)-Lactyl-2-diphospho-5'-guanosine + 7,8-Didemethyl-8-hydroxy-5-deazariboflavin => Coenzyme F420-0. 7,8-Didemethyl-8-hydroxy-5-deazariboflavin + (2S)-Lactyl-2-diphospho-5'-guanosine <=> Coenzyme F420-0 + GMP (R09398, EC 2.7.8.28). Catalysed by LPPG:FO 2-phospho-L-lactate transferase: FJK98_05050.
Step 5: Coenzyme F420-0 => Coenzyme F420-1. Coenzyme F420-0 + GTP + L-Glutamate <=> Coenzyme F420-1 + GDP + Orthophosphate (R09399, EC 6.3.2.31). Catalysed by coenzyme F420-0:L-glutamate ligase / coenzyme F420-1:gamma-L-glutamate ligase: FJK98_05045.
Step 6: Coenzyme F420-1 => Coenzyme F420. Coenzyme F420-1 + GTP + L-Glutamate <=> Coenzyme F420 + GDP + Orthophosphate (R09400, EC 6.3.2.34). Catalysed by coenzyme F420-0:L-glutamate ligase / coenzyme F420-1:gamma-L-glutamate ligase: FJK98_05045.

Serine biosynthesis, glycerate-3P => serine (module M00020, partly present)
Step 1: 3-Phospho-D-glycerate => 3-Phosphonooxypyruvate. 3-Phospho-D-glycerate + NAD+ <=> 3-Phosphonooxypyruvate + NADH + H+ (R01513, EC 1.1.1.95). Catalysed by D-3-phosphoglycerate dehydrogenase / 2-oxoglutarate reductase: FJK98_06895.
Step 2: 3-Phosphonooxypyruvate => O-Phospho-L-serine. O-Phospho-L-serine + 2-Oxoglutarate <=> 3-Phosphonooxypyruvate + L-Glutamate (R04173, EC 2.6.1.52). Catalysed by phosphoserine aminotransferase: FJK98_02835.
Step 3: O-Phospho-L-serine => L-Serine. Reaction R00582. No gene is listed for this step.

Formaldehyde assimilation, ribulose monophosphate pathway (module M00345, partly present)
Step 1: D-Ribulose 5-phosphate + Formaldehyde => D-arabino-Hex-3-ulose 6-phosphate. Reaction R05338. No gene is listed for this step.
Step 2: D-arabino-Hex-3-ulose 6-phosphate => D-Fructose 6-phosphate. Reaction R05339. No gene is listed for this step.
Step 3: D-Fructose 6-phosphate => D-Fructose 1,6-bisphosphate. ATP + D-Fructose 6-phosphate <=> ADP + D-Fructose 1,6-bisphosphate (R00756, EC 2.7.1.11). Catalysed by ATP-dependent phosphofructokinase / diphosphate-dependent phosphofructokinase: FJK98_24060.
Step 4: D-Fructose 1,6-bisphosphate <=> D-Glyceraldehyde 3-phosphate. D-Fructose 1,6-bisphosphate <=> Glycerone phosphate + D-Glyceraldehyde 3-phosphate (R01068, EC 4.1.2.13). Catalysed by fructose-bisphosphate aldolase, class II: fbaA (FJK98_00830).

Further reactions
- Glycine => L-Serine. 5,10-Methylenetetrahydrofolate + Glycine + H2O <=> Tetrahydrofolate + L-Serine (R00945, EC 2.1.2.1). Catalysed by glycine hydroxymethyltransferase: FJK98_16520.
- 2-Phospho-D-glycerate <=> Phosphoenolpyruvate. 2-Phospho-D-glycerate <=> Phosphoenolpyruvate + H2O (R00658, EC 4.2.1.11). Catalysed by enolase 1/2/3: FJK98_04755.
- Phosphoenolpyruvate => Oxaloacetate. Orthophosphate + Oxaloacetate <=> H2O + Phosphoenolpyruvate + CO2 (R00345, EC 4.1.1.31). Catalysed by phosphoenolpyruvate carboxylase: FJK98_04700.
- Oxaloacetate => (S)-Malate. (S)-Malate + NAD+ <=> Oxaloacetate + NADH + H+ (R00342, EC 1.1.1.37). Catalysed by malate dehydrogenase: FJK98_28200.
- Acetate <=> Acetyl phosphate. ATP + Acetate <=> ADP + Acetyl phosphate (R00315, EC 2.7.2.1). Catalysed by acetate kinase: FJK98_27305.
- Acetyl phosphate <=> Acetyl-CoA. Acetyl-CoA + Orthophosphate <=> CoA + Acetyl phosphate (R00230, EC 2.3.1.8). Catalysed by phosphate acetyltransferase: FJK98_27300.
- Acetate <=> Acetyl-CoA. ATP + Acetate + CoA <=> AMP + Diphosphate + Acetyl-CoA (R00235, EC 6.2.1.1). Catalysed by acetyl-CoA synthetase: acs (FJK98_02020).
- (2R)-O-Phospho-3-sulfolactate => (2R)-3-Sulfolactate. (2R)-O-Phospho-3-sulfolactate + H2O <=> (2R)-3-Sulfolactate + Orthophosphate (R05789, EC 3.1.3.71). Catalysed by 2-phosphosulfolactate phosphatase: FJK98_00975.
- (2R)-3-Sulfolactate => 3-Sulfopyruvate. (2R)-3-Sulfolactate + NAD+ <=> 3-Sulfopyruvate + NADH + H+ (R07136, EC 1.1.1.37). Catalysed by malate dehydrogenase: FJK98_28200.
- D-Fructose 1,6-bisphosphate => D-Fructose 6-phosphate. D-Fructose 1,6-bisphosphate + H2O <=> D-Fructose 6-phosphate + Orthophosphate (R00762, EC 3.1.3.11). Catalysed by fructose-1,6-bisphosphatase II: glpX (FJK98_04630).
- L-Serine => 5,10-Methylenetetrahydromethanopterin. L-Serine + 5,6,7,8-Tetrahydromethanopterin <=> 5,10-Methylenetetrahydromethanopterin + Glycine + H2O (R09099, EC 2.1.2.1). Catalysed by glycine hydroxymethyltransferase: FJK98_16520.
- 2-Phospho-D-glycerate <=> 3-Phospho-D-glycerate (R01518, EC 5.4.2.11). Catalysed by 2,3-bisphosphoglycerate-dependent phosphoglycerate mutase: FJK98_29550.
- Phosphoenolpyruvate => Enolpyruvoyl-2-diphospho-5'-guanosine. Phosphoenolpyruvate + GTP <=> Enolpyruvoyl-2-diphospho-5'-guanosine + Diphosphate (R12646, EC 2.7.7.105). Catalysed by 2-phospho-L-lactate/phosphoenolpyruvate guanylyltransferase: cofC.
- Enolpyruvoyl-2-diphospho-5'-guanosine + 7,8-Didemethyl-8-hydroxy-5-deazariboflavin => Dehydro coenzyme F420-0. Enolpyruvoyl-2-diphospho-5'-guanosine + 7,8-Didemethyl-8-hydroxy-5-deazariboflavin <=> GMP + Dehydro coenzyme F420-0 (R12648, EC 2.7.8.28). Catalysed by LPPG:FO 2-phospho-L-lactate transferase: FJK98_05050.
- Formate => CO2. Formate + NAD+ <=> H+ + CO2 + NADH (R00519, EC 1.17.1.9). Catalysed by formate dehydrogenase major subunit: FJK98_17480, FJK98_17485; formate dehydrogenase iron-sulfur subunit: FJK98_17490.
- Pyruvate => Phosphoenolpyruvate. ATP + Pyruvate + H2O <=> AMP + Phosphoenolpyruvate + Orthophosphate (R00199, EC 2.7.9.2). Catalysed by pyruvate, water dikinase: FJK98_21215.
- Formaldehyde => Formate. Formaldehyde + NAD+ + H2O <=> Formate + NADH + H+ (R00604, EC 1.2.1.46). Catalysed by glutathione-independent formaldehyde dehydrogenase: FJK98_02640.

Compounds on the reference map, across all species
CO2; Pyruvate; Acetyl-CoA; Acetate; Oxaloacetate; Glycine; Glyoxylate; Formate; L-Serine; Formaldehyde; Phosphoenolpyruvate; L-Tyrosine; D-Fructose 6-phosphate; Tetrahydrofolate; Glycerone phosphate; D-Glyceraldehyde 3-phosphate; Methanol; 5,10-Methylenetetrahydrofolate; (S)-Malate; Hydroxypyruvate; Glycerone; 3-Phospho-D-glycerate; D-Ribulose 5-phosphate; Methylamine; Acetyl phosphate; D-Xylulose 5-phosphate; CO; D-Glycerate; 2-Oxoadipate; D-Fructose 1,6-bisphosphate; Tyramine; Dimethylamine; Trimethylamine; Sulfoacetaldehyde; 2-Phospho-D-glycerate; Methanofuran; Coenzyme F420; Formylmethanofuran; O-Phospho-L-serine; S-Formylglutathione; N-Methyl-L-glutamate; Reduced coenzyme F420; Trimethylamine N-oxide; 5,6,7,8-Tetrahydromethanopterin; 5-Formyl-5,6,7,8-tetrahydromethanopterin; Methane; 3-Phosphonooxypyruvate; Coenzyme M; 2-(Methylthio)ethanesulfonate; 5,10-Methenyltetrahydromethanopterin; L-Malyl-CoA; 5,10-Methylenetetrahydromethanopterin; 5-Methyl-5,6,7,8-tetrahydromethanopterin; Coenzyme B; 5-Amino-6-(1-D-ribitylamino)uracil; Coenzyme M 7-mercaptoheptanoylthreonine-phosphate heterodisulfide; 3-Sulfopyruvate; D-arabino-Hex-3-ulose 6-phosphate; (2R)-O-Phospho-3-sulfolactate; (2R)-3-Sulfolactate; S-(Hydroxymethyl)glutathione; (R)-(Homo)2-citrate; 2-Oxopimelate; 2-Oxosuberate; 7-Oxoheptanoic acid; 7-Mercaptoheptanoic acid; 7-Mercaptoheptanoylthreonine; (-)-threo-Iso(homo)2-citrate; (R)-(Homo)3-citrate; (-)-threo-Iso(homo)3-citrate; 5-Methyl-H4SPT; Tetrahydrosarcinapterin; Coenzyme F420-3; Coenzyme F420-1; Coenzyme F420-0; 7,8-Didemethyl-8-hydroxy-5-deazariboflavin; (2S)-Lactyl-2-diphospho-5'-guanosine; (2S)-2-Phospholactate; cis-(Homo)2-aconitate; cis-(Homo)3-aconitate; gamma-Glutamyltyramine; (5-Formylfuran-3-yl)methyl phosphate; [5-(Aminomethyl)furan-3-yl]methyl phosphate; [5-(Aminomethyl)furan-3-yl]methyl diphosphate; (4-{4-[2-(gamma-L-Glutamylamino)ethyl]phenoxymethyl}furan-2-yl)methanamine; 5-Amino-5-(4-hydroxybenzyl)-6-(D-ribitylimino)-5,6-dihydrouracil; Dehydro coenzyme F420-0; Enolpyruvoyl-2-diphospho-5'-guanosine

Related pathways
- Glycolysis / Gluconeogenesis; Pentose phosphate pathway; Glycine, serine and threonine metabolism; Lysine biosynthesis; Glyoxylate and dicarboxylate metabolism; Riboflavin metabolism; Folate biosynthesis; Nitrogen metabolism; Sulfur metabolism
